Organism: Lachnobacterium bovis DSM 14045. Proteins placed by automatic annotation (unreviewed entries).

Sub-pathway: D-glyceraldehyde 3-phosphate and glycerone phosphate from D-glucose
Step 2 of 4: glucose-6-phosphate isomerase (EC 5.3.1.9). Genes: pgi (SAMN02910414_01619, A0A1H3K329)
  alpha-D-glucose 6-phosphate = beta-D-fructose 6-phosphate [RHEA:11816]
Step 3 of 4: diphosphate--fructose-6-phosphate 1-phosphotransferase (EC 2.7.1.90). Genes: pfp (SAMN02910414_01322, A0A1H3J397)
  beta-D-fructose 6-phosphate + diphosphate = beta-D-fructose 1,6-bisphosphate + phosphate + H(+) [RHEA:13613]
Step 3 of 4: 6-phosphofructokinase (EC 2.7.1.11). Genes: pfkA (SAMN02910414_01748, A0A1H3KL82), pfkA (SAMN02910414_01841, A0A1H3KW93)
  beta-D-fructose 6-phosphate + ATP = beta-D-fructose 1,6-bisphosphate + ADP + H(+) [RHEA:16109]

Sub-pathway: D-glyceraldehyde 3-phosphate from glycerone phosphate
Step 1 of 1: triose-phosphate isomerase (EC 5.3.1.1). Genes: tpiA (SAMN02910414_00604, A0A1H3GPE8)
  D-glyceraldehyde 3-phosphate = dihydroxyacetone phosphate [RHEA:18585]

Sub-pathway: pyruvate from D-glyceraldehyde 3-phosphate
Step 2 of 5: phosphoglycerate kinase (EC 2.7.2.3). Genes: pgk (SAMN02910414_00603, A0A1H3GPE2)
  (2R)-3-phosphoglycerate + ATP = (2R)-3-phospho-glyceroyl phosphate + ADP [RHEA:14801]
Step 3 of 5: phosphoglycerate mutase (2,3-diphosphoglycerate-dependent) (EC 5.4.2.11); phosphoglycerate mutase (2,3-diphosphoglycerate-independent) (EC 5.4.2.12). Genes: gpmI (SAMN02910414_00605, A0A1H3GRG6)
  (2R)-2-phosphoglycerate = (2R)-3-phosphoglycerate [RHEA:15901]
Step 4 of 5: phosphopyruvate hydratase (EC 4.2.1.11). Genes: eno (SAMN02910414_01440, A0A1H3JFI9)
  (2R)-2-phosphoglycerate = phosphoenolpyruvate + H2O [RHEA:10164]
Step 5 of 5: pyruvate kinase (EC 2.7.1.40). Genes: SAMN02910414_01518 (A0A1H3JP69)
  pyruvate + ATP = phosphoenolpyruvate + ADP + H(+) [RHEA:18157]

Pathway: glycolysis (carbohydrate degradation) in Lachnobacterium bovis DSM 14045.
